# Glutathione metabolism - Rodentibacter caecimuris
KEGG pathway rhey00480
Organism: Rodentibacter caecimuris (Prokaryotes > Bacteria > other Gammaproteobacteria > Rodentibacter)
Projected from a reference pathway through KEGG orthologs, so not all of it need apply to this organism.
Class: Metabolism > Metabolism of other amino acids

Glutathione biosynthesis, glutamate => glutathione (module M00118, partly present)
(1) L-Glutamate => gamma-L-Glutamyl-L-cysteine. ATP + L-Glutamate + L-Cysteine <=> ADP + Orthophosphate + gamma-L-Glutamyl-L-cysteine (R00894, EC 6.3.2.2). Catalysed by glutamate---cysteine ligase: gshAB (FEE42_00225).
(2) gamma-L-Glutamyl-L-cysteine => Glutathione. ATP + gamma-L-Glutamyl-L-cysteine + Glycine <=> ADP + Orthophosphate + Glutathione (R00497, EC 6.3.2.3). Catalysed by glutamate---cysteine ligase / glutathione synthase: gshAB.

Further reactions
- 5-Oxoproline => L-Glutamate. ATP + 5-Oxoproline + 2 H2O <=> ADP + Orthophosphate + L-Glutamate (R00251, EC 3.5.2.9). Catalysed by 5-oxoprolinase (ATP-hydrolysing) subunit A: pxpA (FEE42_01300); 5-oxoprolinase (ATP-hydrolysing) subunit B: pxpB (FEE42_01310); 5-oxoprolinase (ATP-hydrolysing) subunit C: FEE42_01305.
- NADPH + Glutathione disulfide => NADP+ + Glutathione. 2 Glutathione + NADP+ <=> Glutathione disulfide + NADPH + H+ (R00115, EC 1.8.1.7). Catalysed by glutathione reductase (NADPH): gorA (FEE42_09275).
- Glutathione => Cys-Gly + L-Glutamate. Glutathione + H2O <=> Cys-Gly + L-Glutamate (R00494, EC 3.4.19.13). Catalysed by gamma-glutamyltranspeptidase / glutathione hydrolase: ggt (FEE42_08205).
- Cys-Gly => Glycine + L-Cysteine. Cys-Gly + H2O <=> L-Cysteine + Glycine (R00899, EC 3.4.11.1, 3.4.11.2, 3.4.11.23, 3.4.13.-). Catalysed by leucyl aminopeptidase: FEE42_00425; aminopeptidase N: pepN (FEE42_02565); dipeptidase D: pepD (FEE42_07825); PepB aminopeptidase: pepB (FEE42_11205).
- Glutathione + L-Amino acid => (5-L-Glutamyl)-L-amino acid + Cys-Gly. Glutathione + L-Amino acid <=> Cys-Gly + (5-L-Glutamyl)-L-amino acid (R01262, EC 2.3.2.2). Catalysed by gamma-glutamyltranspeptidase / glutathione hydrolase: ggt.
- RX + Glutathione => R-S-Glutathione. RX + Glutathione <=> Halide + R-S-Glutathione (R03522, EC 2.5.1.18). Catalysed by glutathione S-transferase: FEE42_00590, FEE42_11095.
- R-S-Glutathione => R-S-Cysteinylglycine + L-Glutamate. R-S-Glutathione + H2O <=> R-S-Cysteinylglycine + L-Glutamate (R03916, EC 2.3.2.2). Catalysed by gamma-glutamyltranspeptidase / glutathione hydrolase: ggt.
- R-S-Cysteinylglycine => S-Substituted L-cysteine + Glycine. R-S-Cysteinylglycine + H2O <=> S-Substituted L-cysteine + Glycine (R04951, EC 3.4.11.1, 3.4.11.2, 3.4.11.23, 3.4.13.-). Catalysed by leucyl aminopeptidase: FEE42_00425; aminopeptidase N: pepN; dipeptidase D: pepD; PepB aminopeptidase: pepB.
- Glutathione => Glutathione disulfide. 2 Glutathione + ROOH <=> Glutathione disulfide + H2O + ROH (R12578, EC 1.11.1.27). Catalysed by glutathione-dependent peroxiredoxin: FEE42_08700.
- NADP+ => NADPH. Isocitrate + NADP+ <=> 2-Oxoglutarate + CO2 + NADPH + H+ (R00267, EC 1.1.1.42). Catalysed by isocitrate dehydrogenase: FEE42_12380.
- NADP+ => NADPH. 6-Phospho-D-gluconate + NADP+ <=> D-Ribulose 5-phosphate + CO2 + NADPH + H+ (R01528, EC 1.1.1.44). Catalysed by 6-phosphogluconate dehydrogenase: gnd (FEE42_07085).
- NADP+ => NADPH. beta-D-Glucose 6-phosphate + NADP+ <=> D-Glucono-1,5-lactone 6-phosphate + NADPH + H+ (R02736, EC 1.1.1.363, 1.1.1.49). Catalysed by glucose-6-phosphate 1-dehydrogenase: FEE42_07110.
- L-Ornithine => Putrescine. L-Ornithine <=> Putrescine + CO2 (R00670, EC 4.1.1.17). Catalysed by ornithine decarboxylase: speF (FEE42_08380).

Compounds on the reference map, across all species
NADPH; NADP+; Acetyl-CoA; L-Glutamate; Glycine; Glutathione; Ascorbate; L-Ornithine; L-Cysteine; Glutathione disulfide; Putrescine; L-Amino acid; Spermidine; gamma-L-Glutamyl-L-cysteine; Spermine; RX; Cys-Gly; Cadaverine; 5-Oxoproline; Trypanothione; R-S-Glutathione; Trypanothione disulfide; Bis-gamma-glutamylcystine; (5-L-Glutamyl)-L-amino acid; Dehydroascorbate; S-Substituted L-cysteine; S-Substituted N-acetyl-L-cysteine; R-S-Cysteinylglycine; Glutathionylspermidine; Glutathionylspermine; Bis(glutathionyl)spermine; Bis(glutathionyl)spermine disulfide; Aminopropylcadaverine; Glutathionylaminopropylcadaverine; Homotrypanothione; Homotrypanothione disulfide; Tryparedoxin; Tryparedoxin disulfide

Related pathways
- Arginine biosynthesis; Alanine, aspartate and glutamate metabolism; Cysteine and methionine metabolism; Taurine and hypotaurine metabolism; Cyanoamino acid metabolism
